Organism: Musa acuminata
Source: MapMan bin assignment (PLAZA 5.0)

Genes assigned to this bin (2):
- Ma04_g10440
- Ma04_g18930

MapMan bin: Chromatin organisation > DNA methylation > RNA-directed DNA methylation (RdDM) pathway > RNA polymerase-IV-positioning factor (SHH)
Identifier: 12.5.1.7
Parent bin: Chromatin organisation > DNA methylation > RNA-directed DNA methylation (RdDM) pathway
